A KEGG organism pathway
Organism: Aquabacterium olei (Prokaryotes > Bacteria > Betaproteobacteria > Aquabacterium)
The steps and any description are KEGG's general ones. This genome's genes are matched to them by orthology.

Interactions and regulation (reference wiring, genes placed by orthology)
Key: -> activation, -| inhibition, => induced expression, =| repressed expression, --- binding, -+- dissociation, ..> indirect effect, -/- lost interaction, ... state change.
DEH84_04480 [iscS] -> DEH84_01455 [TST]
DEH84_04480 [iscS] -> DEH84_13075 [tusA]
DEH84_18210 [moaD] --- DEH84_02805 [moeB]
DEH84_18210 [moaD] -> DEH84_11375 [MOCS2B]
DEH84_04480 [iscS] -> DEH84_02805 [moeB]

Genes
DEH84_04480: IscS subfamily cysteine desulfurase [K04487; EC 2.8.1.7]
DEH84_01455: sulfurtransferase [K01011; EC 2.8.1.1, 2.8.1.2]
DEH84_13075: hypothetical protein [K04085; EC 2.8.1.-]
DEH84_16760: tRNA 2-thiouridine(34) synthase MnmA [K00566; EC 2.8.1.13]
DEH84_11375: molybdenum cofactor biosynthesis protein MoaE [K03635; EC 2.8.1.12]
moaA (DEH84_18220): GTP 3',8-cyclase MoaA [K03639; EC 4.1.99.22]
moaA (DEH84_09675): GTP 3',8-cyclase MoaA [K03639; EC 4.1.99.22]
DEH84_18210: molybdopterin synthase sulfur carrier subunit [K03636]
DEH84_02805: molybdopterin biosynthesis protein MoeB [K21029; EC 2.7.7.80]
moaC (DEH84_02005): cyclic pyranopterin monophosphate synthase MoaC [K03637; EC 4.6.1.17]
DEH84_09835: molybdopterin adenylyltransferase [K03831; EC 2.7.7.75]
DEH84_15490: thiamine biosynthesis protein ThiS [K03154]

This pathway is Sulfur relay system - Aquabacterium olei.
KEGG pathway aon04122
Class: Genetic Information Processing > Folding, sorting and degradation
